NEURODEVELOPMENTAL-CRANIOFACIAL SYNDROME WITH VARIABLE RENAL AND CARDIAC ABNORMALITIES
Mus musculus, Rat Genome Database disease ontology annotations

This disease is an autosomal dominant disorder characterized by dysmorphic craniofacial features associated with mild developmental delay, mildly impaired intellectual development or learning difficulties, speech delay, and behavioral abnormalities.

Identifier: DOID:9002414
Synonyms: NECRC; ZMYM2-RELATED CONDITION
Parent terms: is a heart disease; is a kidney disease; is a Neurodevelopmental Disorders; is a Craniofacial Abnormalities
Evidence codes: ISO sequence orthology

Genes annotated directly (2):
- Tet3 (tet methylcytosine dioxygenase 3): ISO from ClinVar
- Zmym2 (zinc finger, MYM-type 2): ISO from OMIM; ISO from ClinVar PMID:25741868
